Organism: Viridibacillus JNUCC-6, genome GCF_015159555.1 (Bacilli); 3 of 3 orthologous groups of one pathway present.

- ThrB, Homoserine kinase (COG0083; EC 2.7.1.39): JNUCC6_RS13110 (WP_193737691.1, 299 aa)
  L-homoserine + ATP = O-phospho-L-homoserine + ADP + H(+)
- SrkA, Homoserine kinase (COG2334; EC 2.7.1.39): JNUCC6_RS01265 (WP_193739289.1, 327 aa), JNUCC6_RS04065 (WP_193739773.1, 357 aa)
  L-homoserine + ATP = O-phospho-L-homoserine + ADP + H(+)
- ThrC, Threonine synthase (COG0498; EC 4.2.3.1): JNUCC6_RS13105 (WP_193737690.1, 350 aa)
  O-phospho-L-homoserine + H2O = L-threonine + phosphate

Pathway or system: Threonine biosynthesis.
